Organism: Candidatus Liberibacter solanacearum. Proteins placed by automatic annotation (unreviewed entries).

Sub-pathway: L-seryl-tRNA(Sec) from L-serine and tRNA(Sec)
Step 1 of 1: serine--tRNA ligase (EC 6.1.1.11). Genes: serS (DJ66_1087, A0A094Z1A9)
  tRNA(Ser) + L-serine + ATP = L-seryl-tRNA(Ser) + AMP + diphosphate + H(+) [RHEA:12292]
  tRNA(Sec) + L-serine + ATP = L-seryl-tRNA(Sec) + AMP + diphosphate + H(+) [RHEA:42580]

Pathway: selenocysteinyl-tRNA(Sec) biosynthesis (aminoacyl-trna biosynthesis) in Candidatus Liberibacter solanacearum.
